Organism: Nicotiana tomentosiformis
Source: PlantRegMap

Genes with the motif in their promoter (226):
LOC104098311, LOC104113422, LOC104112499, LOC104111887, LOC104112733, LOC104118820, LOC104110435, LOC104105286, LOC104088155, LOC104096678, LOC104117540, LOC104106016, LOC104106597, LOC104092962, LOC104097816, LOC104104597, LOC104106428, LOC104109682, LOC104095090, LOC104121388, LOC104105687, LOC104084500, LOC104112182, LOC104103880, LOC104095207,
LOC104092003, LOC104098088, LOC104109638, LOC104117821, LOC104092579, LOC104115156, LOC104085560, LOC104114862, LOC104087848, LOC104104720, LOC104115861, LOC104089870, LOC104090563, LOC104090950, LOC104116378, LOC104118310, LOC104113004, LOC104093796, LOC104099149, LOC104097560, LOC104115922, LOC104096730, LOC104096624, LOC104096322, LOC104113295,
LOC104110478, LOC104094411, LOC104105548, LOC104092222, LOC104107872, LOC104087247, LOC104107945, LOC104095910, LOC104100069, LOC104106982, LOC104109509, LOC104100731, LOC104121217, LOC104112831, LOC104108792, LOC104087960, LOC104113839, LOC104106377, LOC104096724, LOC104085006, LOC104105342, LOC104085720, LOC104102260, LOC104117763, LOC104094249,
LOC104108757, LOC104112642, LOC104106438, LOC104102286, LOC104095858, LOC104088945, LOC104086421, LOC104096527, LOC104106297, LOC104114820, LOC104085636, LOC104091978, LOC104100074, LOC104088311, LOC104087968, LOC104106183, LOC104113122, LOC104093443, LOC104107484, LOC104106485, LOC104111409, LOC104089991, LOC104101582, LOC104089964, LOC104110950,
LOC104085548, LOC104109798, LOC104114221, LOC104089556, LOC104092945, LOC104113325, LOC104087902, LOC104107746, LOC104120818, LOC104086190, LOC104106619, LOC104087581, LOC104100295, LOC104092968, LOC104103271, LOC104104668, LOC104092019, LOC104101579, LOC104114925, LOC104110309, LOC104100149, LOC104114239, LOC104112930, LOC104087034, LOC104096957,
LOC104088501, LOC104109267, LOC104112035, LOC104102802, LOC104098095, LOC104115489, LOC104111275, LOC104111582, LOC104095411, LOC104091213, LOC104089118, LOC104096698, LOC104106530, LOC104092066, LOC104117853, LOC104114518, LOC104113352, LOC104085013, LOC104099154, LOC104100405, LOC104110378, LOC104119410, LOC104103105, LOC104094565, LOC104117004,
LOC104096320, LOC104102097, LOC104090857, LOC104120907, LOC104094834, LOC104112296, LOC104096601, LOC104108377, LOC104094677, LOC104084674, LOC104098090, LOC104095812, LOC104118561, LOC104109012, LOC104088667, LOC104095927, LOC104117030, LOC104106330, LOC104096610, LOC104098230, LOC104109159, LOC104090147, LOC104101473, TRNAL-UAA, LOC104116495,
LOC104089729, LOC104113971, LOC104087422, LOC104113411, LOC104110082, LOC104088057, LOC104120455, LOC104114302, LOC104093655, LOC104119224, LOC104102128, LOC104096144, LOC104096085, LOC104108677, LOC104091778, TRNAF-GAA, LOC104108672, LOC104110670, LOC104100876, LOC104097502, LOC104090081, LOC104087027, LOC104112728, LOC104116022, LOC104107750,
LOC104101211, LOC104100925, LOC104113751, LOC104110647, LOC104102813, LOC104110035, LOC104085741, LOC104098907, LOC104109510, LOC104100934, LOC104106664, LOC104111239, LOC104090159, LOC104105197, LOC104117318, LOC104089329, LOC104097543, LOC104110455, LOC104103556, LOC104116325, LOC104120426, LOC104102983, LOC104110172, LOC104121309, LOC104101043,
LOC104109463

Regulon: LOC104088994 targets
